Organism: Pangasianodon hypophthalmus. Proteins placed by automatic annotation (unreviewed entries).

Sub-pathway: L-glutamate from L-proline
Step 2 of 2: L-glutamate gamma-semialdehyde dehydrogenase (EC 1.2.1.88). Genes: PHYPO_G00115720 (A0A5N5L355)
  L-glutamate 5-semialdehyde + NAD(+) + H2O = L-glutamate + NADH + 2 H(+) [RHEA:30235]

Pathway: L-proline degradation into L-glutamate (amino-acid degradation) in Pangasianodon hypophthalmus.
